Organism: Ricinus communis
Source: PlantRegMap (part 2 of 2)
Method: promoter scan with the factor's binding motif, no further support

Genes with the motif in their promoter, continued:
31129.t000002, 34166.t000002, 51467.t000001, 41973.t000001, 50514.t000001, 48625.t000001, 29792.t000004, 44515.t000001, 34382.t000001, 59520.t000001, 34388.t000001, 29751.t000007, 29236.t000003, 49412.t000001, 29822.t000167, 27466.t000001, 55978.t000001, 60103.t000001, 30147.t000646, 38207.t000001, 32284.t000001, 32604.t000001, 30170.t000502, 29742.t000019, 27623.t000008,
29739.t000170, 30136.t000044, 30174.t000170, 35072.t000001, 31102.t000003, 28493.t000002, 37684.t000001, 36019.t000003, 31965.t000002, 30830.t000001, 31422.t000002, 29801.t000124, 60495.t000001, 34462.t000001, 35899.t000001, 30068.t000019, 29660.t000016, 31102.t000002, 27859.t000004, 41201.t000002, 30169.t000416, 29207.t000001, 31627.t000001, 34920.t000002, 33264.t000002,
30394.t000002, 41139.t000002, 37861.t000001, 30174.t000121, 28466.t000001, 33451.t000002, 35738.t000001, 29805.t000027, 33675.t000001, 30193.t000006, 31543.t000001, 28913.t000002, 33387.t000001, 29869.t000021, 31025.t000001, 40922.t000001, 29773.t000005, 50636.t000001, 28064.t000001, 35700.t000002, 31187.t000003, 29933.t000059, 28435.t000001, 29983.t000124, 32622.t000001,
30068.t000119, 36427.t000001, 29742.t000014, 28094.t000003, 31487.t000001, 28435.t000002, 33863.t000001, 33958.t000002, 30570.t000001, 33863.t000002, 42364.t000001, 27518.t000003, 34129.t000001, 29299.t000001, 29825.t000018, 27472.t000022, 29637.t000044, 29900.t000043, 44321.t000001, 28725.t000002, 33659.t000001, 60395.t000002, 27880.t000004, 29921.t000001, 31015.t000001,
33390.t000001, 31556.t000002, 47913.t000002, 31422.t000001, 51012.t000001, 27935.t000002, 32414.t000002, 42993.t000001, 30128.t000176, 33761.t000002, 35885.t000003, 56166.t000001, 44773.t000001, 33005.t000001, 30170.t000639, 34650.t000001, 30773.t000001, 27542.t000002, 29974.t000010, 44413.t000001, 27798.t000018, 35094.t000001, 32299.t000001, 37553.t000001, 54816.t000002,
31587.t000002, 39127.t000002, 27619.t000001, 29029.t000006, 34013.t000002, 28810.t000002, 29827.t000132, 27434.t000001, 58580.t000002, 27567.t000003, 59592.t000001, 28678.t000002, 31066.t000001, 27472.t000001, 36072.t000001, 33374.t000001, 52098.t000002, 56893.t000001, 44673.t000001, 53726.t000001, 55459.t000001, 57355.t000001, 28943.t000001, 29317.t000001, 30374.t000001,
33826.t000001, 33264.t000001, 29709.t000019, 33958.t000003, 34040.t000001, 29964.t000004, 30190.t000039, 30360.t000001, 30373.t000001, 27608.t000001, 40849.t000001, 34741.t000002, 29761.t000010, 35793.t000001, 30170.t000678, 59152.t000001, 33161.t000002, 27851.t000001, 27659.t000003, 28334.t000003, 29680.t000093, 31058.t000001, 34163.t000002, 32749.t000001, 43325.t000002,
27472.t000008, 29993.t000038, 28738.t000005, 30521.t000002, 30174.t000133, 43366.t000001, 33486.t000001, 56615.t000001, 48595.t000001, 57390.t000001, 27444.t000003, 27653.t000002, 27524.t000018, 51468.t000001, 60276.t000002, 33087.t000002, 52297.t000002, 39578.t000001, 35486.t000004, 28577.t000002, 27698.t000002, 30217.t000006, 34120.t000002, 30784.t000001, 50130.t000001,
33463.t000001, 34589.t000002, 31926.t000002, 31082.t000002, 28373.t000004, 36053.t000001, 43946.t000001, 58455.t000001, 30146.t000132, 27595.t000002, 32291.t000002, 31608.t000002, 32887.t000002, 29930.t000021, 31345.t000001, 30174.t000317, 27623.t000003, 30169.t000368, 30938.t000001, 54962.t000002, 32479.t000001, 33328.t000001, 40709.t000002, 31608.t000001, 30169.t000174,
29176.t000002, 35081.t000001, 32670.t000001, 27813.t000003, 29815.t000013, 30190.t000525, 30597.t000001, 57265.t000001, 30644.t000001, 34462.t000002, 28678.t000001, 34931.t000001, 27398.t000001, 30962.t000001, 29938.t000022, 50823.t000001, 36096.t000001, 47100.t000001, 34178.t000001, 28806.t000001, 32531.t000001, 30074.t000074, 31089.t000002, 27906.t000003, 49355.t000002,
27440.t000002, 28152.t000014, 31742.t000001, 54067.t000002, 51711.t000002, 31924.t000001, 27719.t000003, 29693.t000075, 28943.t000003, 28320.t000012, 35043.t000002, 28941.t000001, 29756.t000033, 56178.t000001, 32887.t000001, 31036.t000002, 35561.t000001, 57242.t000001, 27883.t000002, 55879.t000002, 29711.t000006, 32128.t000001, 32496.t000004, 27749.t000004, 43345.t000001,
27490.t000002, 34734.t000001, 33742.t000002, 31641.t000001, 32795.t000002, 29100.t000002, 27550.t000001, 40587.t000001, 29732.t000011, 35193.t000001, 30659.t000001, 27672.t000003, 28967.t000001, 31301.t000001, 30872.t000001, 33309.t000001, 44650.t000002, 44738.t000001, 30521.t000001, 35700.t000001, 29933.t000060, 29827.t000005, 44003.t000001, 48123.t000001, 32859.t000002,
34377.t000003, 35395.t000001, 30178.t000016, 29889.t000049, 29100.t000008, 32226.t000002, 30147.t000412, 29917.t000050, 30170.t000164, 33958.t000001, 51543.t000001, 35264.t000001, 32424.t000002, 35628.t000001, 29596.t000037, 28944.t000005, 32152.t000001, 27875.t000001, 29726.t000055, 34829.t000001, 44932.t000001, 43315.t000001, 51713.t000001, 39284.t000001, 58615.t000002,
55831.t000001, 30075.t000051, 30952.t000001, 30098.t000001, 46385.t000003, 30359.t000001, 29848.t000118, 32276.t000001, 29404.t000004, 29762.t000021, 30936.t000001, 44613.t000001, 42051.t000001, 30076.t000230, 35088.t000001, 35328.t000002, 28374.t000002, 51636.t000002, 30162.t000028, 35885.t000002, 49854.t000003, 31210.t000002, 33821.t000001, 34153.t000001, 34439.t000001,
40126.t000001, 29912.t000258, 58747.t000002, 28756.t000003, 34677.t000003, 29666.t000066, 40586.t000002, 28854.t000003, 31630.t000001, 32234.t000002, 30078.t000027, 34605.t000002, 55936.t000001, 50526.t000002, 52154.t000001, 28301.t000001, 27810.t000029, 28675.t000003, 31562.t000001, 48128.t000001, 43556.t000001, 29681.t000051, 27640.t000002, 29317.t000003, 59722.t000001,
45509.t000001, 36534.t000001, 33256.t000001, 29598.t000027, 41420.t000001, 31202.t000003, 51960.t000002, 35351.t000001, 58888.t000001, 33794.t000002, 32146.t000002, 30190.t000376, 31433.t000001, 29631.t000049, 57381.t000001, 30150.t000006, 48021.t000001, 34155.t000002, 30844.t000001, 46758.t000001, 29646.t000050, 58842.t000001, 27380.t000004, 30339.t000001, 32289.t000001,
32713.t000001, 30068.t000126, 41769.t000001, 28065.t000001, 31185.t000001, 47401.t000001, 29232.t000001, 31222.t000001, 36444.t000001, 29904.t000002, 31187.t000002, 29126.t000003, 28998.t000002, 33261.t000001, 35395.t000002, 28224.t000001, 29221.t000001, 60451.t000001, 27712.t000002, 30128.t000181, 51433.t000003, 30055.t000013, 31185.t000002, 30156.t000058, 53704.t000001,
35852.t000001, 30312.t000001, 33907.t000002, 33947.t000001, 31508.t000001, 32381.t000001, 35805.t000001, 29126.t000001, 27810.t000014, 27880.t000002, 59403.t000001, 33018.t000001, 27732.t000001, 33210.t000002, 27839.t000001, 29822.t000176, 56893.t000002, 38705.t000002, 56315.t000001, 27914.t000005, 29026.t000001, 28708.t000004, 51448.t000002, 37768.t000002, 31440.t000002,
29907.t000006, 59950.t000001, 29840.t000013, 50199.t000001, 30143.t000026, 29630.t000014, 29648.t000039, 32772.t000001, 29018.t000001, 29176.t000005, 28000.t000001, 34172.t000003, 37151.t000003, 54425.t000001, 51329.t000001, 55721.t000002, 28422.t000003, 41434.t000002, 37274.t000001, 32997.t000002, 30929.t000002, 35647.t000001, 35944.t000001, 30128.t000359, 36128.t000001,
30737.t000001, 31711.t000001, 28714.t000005, 28675.t000001, 56434.t000001, 56851.t000001, 30169.t000270, 45361.t000001, 29647.t000078, 28323.t000001, 33064.t000002, 29017.t000001, 33510.t000001, 29628.t000041, 31890.t000002, 55661.t000002, 31435.t000001, 30589.t000002, 28659.t000006, 31921.t000001, 29977.t000013, 31587.t000001, 44295.t000002, 51233.t000001, 28330.t000001,
47040.t000001, 33749.t000001, 35558.t000001, 35045.t000001, 29908.t000059, 33675.t000002, 29583.t000005, 29757.t000001, 35024.t000001, 53615.t000001, 32885.t000003, 30833.t000001, 35386.t000002, 29586.t000022, 50272.t000002, 30500.t000002, 57069.t000001, 28324.t000012, 33804.t000002, 36019.t000002, 30170.t000182, 53535.t000001, 28872.t000013, 51482.t000001, 32625.t000001,
59111.t000001, 33064.t000001, 35522.t000001, 29346.t000003, 41348.t000001, 31089.t000001, 27644.t000001, 41973.t000002, 31082.t000001, 35107.t000002, 30966.t000002, 31603.t000001, 30179.t000003, 45138.t000001, 57372.t000002, 28913.t000001, 35464.t000002, 36097.t000002, 29350.t000003, 32506.t000001, 29942.t000028, 32102.t000002, 35690.t000001, 32450.t000001, 56517.t000001,
38030.t000002, 30667.t000001, 48175.t000001, 35489.t000001, 30146.t000121, 58916.t000002, 28662.t000002, 30633.t000002, 28373.t000003, 31773.t000001, 46263.t000001, 58671.t000002, 29904.t000020, 56393.t000002, 27859.t000002, 31457.t000001, 38306.t000001, 30169.t000359, 32710.t000001, 30170.t000467, 31381.t000001, 27914.t000009, 29647.t000059, 30353.t000001, 35928.t000001,
33333.t000001, 34920.t000003, 31026.t000002, 30765.t000002, 50227.t000001, 40735.t000001, 34254.t000001, 30658.t000001, 32382.t000002, 34890.t000001, 30771.t000001, 34254.t000003, 30147.t000288, 30287.t000001, 51722.t000001, 52918.t000001, 40871.t000001, 31391.t000001, 33474.t000001, 27446.t000025, 31334.t000002, 29682.t000024, 35272.t000001, 31136.t000002, 30634.t000003,
29794.t000151, 36596.t000001, 35938.t000001, 56992.t000001, 33087.t000001, 28941.t000003, 28082.t000005, 58868.t000001, 31179.t000002, 34554.t000001, 28320.t000054, 29736.t000083, 56923.t000002, 30256.t000002, 29794.t000197, 27798.t000022, 30128.t000480, 29736.t000077, 60609.t000001, 30128.t000011, 29657.t000002, 37951.t000001, 30607.t000002, 31643.t000001, 43325.t000001,
30724.t000002, 40987.t000002, 39433.t000001, 33804.t000001, 29986.t000068, 29729.t000037, 30174.t000522, 29912.t000085, 32568.t000001, 34356.t000001, 29848.t000183, 34719.t000001, 34151.t000002, 31531.t000001, 44241.t000001, 44217.t000001, 31890.t000001, 33273.t000002, 50227.t000002, 28961.t000001, 30868.t000001, 28944.t000004, 28545.t000002, 30147.t000731, 35462.t000002,
40233.t000001, 29631.t000031, 30055.t000095, 29822.t000136, 34818.t000001, 29912.t000307, 33522.t000001, 29776.t000013, 35351.t000002, 29757.t000042, 28872.t000015, 32382.t000004, 29660.t000001, 27839.t000002, 29119.t000004, 48140.t000001, 29644.t000015, 39803.t000001, 27527.t000001, 33593.t000001, 35088.t000002, 34756.t000001, 28702.t000002, 29330.t000001, 33376.t000001,
36942.t000001, 31009.t000002, 33454.t000002, 28596.t000004, 53926.t000001, 29912.t000173, 37131.t000001, 30128.t000010, 30190.t000060, 29742.t000010, 30128.t000500, 30376.t000001, 35618.t000001, 40455.t000001, 29889.t000161, 32164.t000002, 35734.t000001, 27380.t000005, 50011.t000001, 35878.t000003, 27672.t000004, 30863.t000002, 49026.t000001, 31152.t000001, 35396.t000001,
29863.t000073, 32740.t000002, 31083.t000003, 34884.t000001, 30147.t000653, 29929.t000090, 54814.t000001, 30428.t000001, 35149.t000001, 28723.t000001, 33100.t000002, 30076.t000265, 34916.t000001, 40772.t000003, 44773.t000002, 53118.t000001, 29196.t000002, 27659.t000001, 37471.t000001, 35209.t000002, 29785.t000019, 31034.t000001, 59831.t000001, 51448.t000001, 29590.t000002,
28308.t000001, 38850.t000001, 30190.t000182, 35031.t000001, 31202.t000002, 31923.t000001, 31063.t000001, 32281.t000001, 47909.t000001, 59362.t000002, 30616.t000001, 49539.t000001, 54757.t000002, 43718.t000001, 30091.t000008, 33067.t000001, 36037.t000001, 27452.t000001, 44410.t000001, 27431.t000005, 27708.t000001, 29760.t000007, 31529.t000001, 29751.t000047, 51919.t000001,
34270.t000002, 41246.t000001, 32679.t000001, 35220.t000003, 29816.t000002, 29908.t000005, 31778.t000002, 30903.t000001, 29851.t000133, 28658.t000002, 46851.t000002, 31236.t000001, 30040.t000002, 35098.t000001, 32244.t000001, 27629.t000003, 33645.t000001, 34469.t000002, 29844.t000100, 46781.t000001, 30147.t000703, 41408.t000001, 30131.t000184, 35681.t000002, 30544.t000001,
46616.t000001, 30969.t000001, 27471.t000003, 30147.t000031, 30575.t000001, 58613.t000001, 33925.t000001, 29981.t000009, 31730.t000001, 28962.t000024, 29976.t000022, 59806.t000001, 28901.t000005, 30549.t000001, 29690.t000012, 46950.t000001, 27688.t000003, 49961.t000002, 29610.t000005, 29644.t000013, 29129.t000002, 30147.t000263, 30174.t000176, 39417.t000001, 31563.t000001,
56401.t000001, 27839.t000003, 43571.t000001, 29676.t000074, 30935.t000002, 51554.t000003, 45121.t000001, 27571.t000003, 43638.t000001, 46073.t000001, 29568.t000017, 30200.t000011, 44918.t000001, 28255.t000002, 48663.t000002, 30246.t000001, 31294.t000002, 34254.t000002, 32230.t000001, 57390.t000002, 48414.t000001, 39562.t000001, 32825.t000002, 45299.t000002, 27444.t000004,
27556.t000004, 35859.t000001, 56861.t000001, 53229.t000001, 49085.t000001, 28998.t000001, 34627.t000003, 34984.t000001, 31563.t000002, 30190.t000329, 29845.t000001, 40142.t000002, 32740.t000001, 36685.t000001, 30174.t000558, 51711.t000003, 29827.t000118, 35950.t000002, 33698.t000001, 29412.t000002, 53030.t000002, 28226.t000049, 28507.t000009, 29889.t000097, 32236.t000001,
28334.t000001, 30148.t000088, 31655.t000001, 31699.t000001, 35753.t000001, 34145.t000001, 35013.t000002, 46805.t000001, 51138.t000001, 29701.t000026, 30148.t000009, 31112.t000001, 30967.t000001, 29439.t000011, 60395.t000001, 34973.t000001, 29031.t000003, 28043.t000003, 35800.t000002, 45450.t000001, 53642.t000001, 31725.t000001, 41713.t000001, 35870.t000002, 43345.t000002,
28675.t000002, 27384.t000003, 31627.t000002, 30938.t000002, 34894.t000002, 29983.t000088, 27675.t000002, 30143.t000044, 37784.t000001, 27588.t000001, 34404.t000001, 53691.t000001, 30174.t000004, 31387.t000001, 29912.t000306, 56170.t000001, 35730.t000001, 29822.t000178, 30302.t000001, 35908.t000002, 33220.t000001, 33549.t000002, 31286.t000001, 58479.t000001, 30152.t000013,
30939.t000001, 29912.t000310, 36472.t000001, 29848.t000163, 45655.t000001, 31848.t000002, 47455.t000001, 47025.t000001, 33053.t000002, 29062.t000001, 44240.t000001, 29648.t000054, 31058.t000002, 45439.t000001, 44360.t000001, 29738.t000018, 33948.t000001, 33821.t000002, 34823.t000002, 44777.t000002, 50477.t000001, 44011.t000002, 28201.t000002, 57925.t000001, 29164.t000002,
28382.t000002, 27985.t000057, 42645.t000001, 37835.t000001, 32252.t000001, 27477.t000004, 31346.t000001, 27567.t000004, 30008.t000013, 30726.t000003, 33823.t000001, 33312.t000001, 27374.t000001, 30776.t000001, 32823.t000002, 30976.t000002, 29706.t000010, 30174.t000220, 30169.t000235, 36889.t000002, 47847.t000001, 29842.t000180, 29100.t000006, 37689.t000002, 34589.t000001,
35090.t000001, 29908.t000091, 35868.t000001, 27708.t000002, 32909.t000002, 48016.t000001, 28961.t000003, 29851.t000141, 59466.t000002, 54814.t000002, 52116.t000001, 27910.t000001, 31863.t000001, 52898.t000001, 33412.t000002, 36270.t000002, 30093.t000003, 31967.t000002, 29660.t000004, 28076.t000009, 29647.t000108, 30174.t000433, 51529.t000001, 46885.t000001, 31062.t000001,
33580.t000001, 28043.t000001, 29908.t000114, 35512.t000002, 33429.t000003, 27567.t000002, 34792.t000001, 28768.t000002, 30726.t000002, 28506.t000003, 35280.t000001, 28777.t000001, 52526.t000003, 47147.t000001, 27812.t000003, 31820.t000001, 47375.t000001, 28577.t000001, 32940.t000001, 34418.t000001, 28756.t000004, 35875.t000001, 46741.t000002, 30190.t000297, 29351.t000003,
30310.t000001, 33943.t000001, 31910.t000001, 29801.t000046, 34163.t000001, 30074.t000057, 54100.t000002, 32027.t000001, 35819.t000002, 46523.t000001, 42000.t000001, 30695.t000002, 30155.t000010, 56611.t000001, 30057.t000002, 42033.t000001, 35843.t000001, 29917.t000007, 32372.t000001, 32596.t000001, 33983.t000001, 31139.t000001, 29709.t000035, 35096.t000001, 38677.t000002,
29736.t000032, 35274.t000001, 27718.t000005, 29733.t000012, 46851.t000001, 28281.t000016, 29912.t000198, 29848.t000172, 31464.t000002, 34469.t000001, 60567.t000001, 34418.t000002, 27571.t000004, 30074.t000039, 28545.t000001, 32439.t000001, 40709.t000001, 45878.t000001, 39802.t000002, 31925.t000001, 28944.t000003, 27442.t000002, 53815.t000001, 31440.t000001, 30634.t000002,
27476.t000001, 29848.t000216, 30561.t000001, 35096.t000002, 47019.t000001, 32650.t000002, 50131.t000002, 30115.t000033, 33960.t000003, 53704.t000002, 35293.t000001, 27914.t000008, 28946.t000001, 38705.t000003, 42365.t000001, 58936.t000002, 33481.t000001, 32649.t000002, 34259.t000002, 27502.t000002, 29907.t000004, 30174.t000358, 39047.t000001, 34297.t000001, 30421.t000001,
27749.t000005, 29126.t000002, 29625.t000005, 27580.t000002, 54675.t000001, 32759.t000001, 29100.t000003, 32496.t000003, 27423.t000001, 32094.t000001, 27674.t000001, 29736.t000007, 34550.t000001, 30032.t000007, 41564.t000001, 28072.t000001, 32465.t000001, 43495.t000001, 59297.t000001, 29801.t000148, 31618.t000002, 44599.t000001, 28382.t000003, 34575.t000001, 29970.t000046,
38390.t000002, 28740.t000003, 41369.t000001, 50507.t000001, 30818.t000001, 30079.t000013, 30989.t000001, 35450.t000001, 28211.t000001, 34132.t000002, 29877.t000009, 30169.t000200, 33569.t000002, 33432.t000001, 27464.t000003, 30963.t000001, 29619.t000005, 37151.t000001, 30779.t000002, 39672.t000001, 32012.t000001, 29630.t000032, 30725.t000001, 56647.t000002, 34299.t000001,
29933.t000058, 34973.t000003, 40360.t000002, 44157.t000001, 56354.t000001, 29755.t000017, 29805.t000055, 34608.t000001, 27538.t000003, 30005.t000009, 37587.t000001, 37663.t000001, 36016.t000001, 38049.t000001, 34785.t000001, 29095.t000001, 46351.t000001, 28506.t000001, 45505.t000001, 28751.t000001, 27960.t000002, 31419.t000001, 47221.t000001, 30128.t000457, 30147.t000476,
33261.t000002, 35944.t000002, 48309.t000001, 54962.t000001, 32769.t000001, 35209.t000001, 34801.t000001, 30394.t000001, 27380.t000003, 27628.t000002, 28555.t000001, 33015.t000002, 29908.t000195, 31349.t000001, 27616.t000002, 33566.t000002, 28446.t000001, 31560.t000002, 30048.t000011, 35794.t000002, 32564.t000001, 30076.t000094, 33960.t000001, 50522.t000001, 50675.t000002,
29732.t000006, 34880.t000001, 39114.t000002, 32804.t000001, 29747.t000036, 45655.t000002, 29908.t000101, 30209.t000031, 29330.t000002, 34235.t000001, 27675.t000003, 30713.t000001, 34236.t000002, 47401.t000002, 30076.t000205, 27798.t000011, 31012.t000002, 39903.t000001, 27409.t000002, 45140.t000001, 32697.t000001, 30147.t000468, 28633.t000002, 30174.t000144, 29986.t000049,
42064.t000002, 30054.t000010, 29090.t000003, 27924.t000002, 55201.t000002, 32556.t000001, 28537.t000001, 33507.t000001, 31922.t000001, 34930.t000002, 52857.t000001, 29758.t000018, 32055.t000001, 55693.t000002, 34529.t000001, 30138.t000087, 59806.t000002, 28514.t000001, 41870.t000001, 32810.t000002, 54390.t000001, 34857.t000001, 35848.t000001, 36054.t000001, 27689.t000003,
29132.t000001, 50883.t000001, 52043.t000001, 47315.t000001, 51430.t000002, 45299.t000001, 31632.t000003, 27530.t000002, 29589.t000073, 31475.t000001, 39703.t000001, 27580.t000001, 35625.t000001, 54792.t000001, 31843.t000001, 35909.t000001, 54665.t000001, 36002.t000002, 40142.t000003, 33500.t000001, 31102.t000001, 45703.t000001, 48030.t000001, 57249.t000001, 27473.t000002,
31976.t000001, 41226.t000002, 31508.t000002, 57121.t000001, 34577.t000002, 27605.t000002, 29908.t000288, 29133.t000001, 29726.t000027, 34826.t000002, 34730.t000001, 28226.t000037, 33569.t000001, 34620.t000001, 29033.t000003, 31314.t000001, 32480.t000001, 31279.t000001, 33412.t000001, 33005.t000003, 33053.t000001, 33526.t000002, 32263.t000001, 27504.t000023, 31127.t000001,
27431.t000011, 31230.t000001, 29883.t000046, 31461.t000001, 33907.t000001, 30128.t000168, 46779.t000002, 30912.t000002, 33938.t000002, 32857.t000001, 34637.t000002, 27923.t000004, 29977.t000004, 37864.t000001, 28166.t000051, 34453.t000002, 31562.t000002, 58261.t000001, 30689.t000001, 29758.t000040, 32978.t000001, 55794.t000001, 34235.t000002, 29636.t000008, 34522.t000002,
30452.t000001, 48992.t000002, 42964.t000001, 54346.t000001, 29950.t000021, 40185.t000002, 28740.t000001, 52783.t000002, 59570.t000001, 52898.t000002, 33707.t000001, 30174.t000535, 54281.t000001, 29912.t000314, 44469.t000001, 30748.t000001, 30076.t000169, 51228.t000002, 30093.t000006, 27835.t000002, 29815.t000007, 34359.t000001, 29071.t000002, 32656.t000001, 33434.t000001,
33875.t000003, 38205.t000001, 32902.t000001, 36466.t000002, 34238.t000002, 29411.t000002, 58861.t000001, 57322.t000001, 30131.t000383, 30147.t000048, 30170.t000218, 31343.t000001, 37861.t000002, 48774.t000001, 44090.t000001, 33036.t000001, 42000.t000002, 28020.t000002

Regulon: 29726.t000125 targets
